EMBL GEMs Bartonella clarridgeiae 73: Glutamate metabolism
Organism: Bartonella clarridgeiae 73
4 reactions and 4 genes.
The model file names no subsystems; reactions are grouped by the subsystem or pathway that their identifiers have in BiGG, VMH, KEGG or MetaCyc, so a group may be only a fragment of its pathway.

1. Glutaminase (GLUNpp), EC 6.3.5.5
   L-Glutamine + H2O → L-Glutamate + Ammonium  (periplasm)
   Genes: WP_013544500.1

2. Glutamine synthetase (GLNS), EC 6.3.1.2
   ATP + L-Glutamate + Ammonium → ADP + L-Glutamine + H+ + Phosphate  (cytosol)
   Genes: WP_013544974.1 or WP_026501073.1

3. Glutaminase (GLUN), EC 6.3.5.5
   L-Glutamine + H2O → L-Glutamate + Ammonium  (cytosol)
   Genes: WP_013544500.1

4. Glutamate dehydrogenase  NAD (GLUDxi), EC 1.4.1.4
   L-Glutamate + H2O + NAD+ → 2-Oxoglutarate + H+ + NADH + Ammonium  (cytosol)
   Genes: WP_035450926.1

Genes: WP_013544974.1, WP_026501073.1, WP_035450926.1, WP_013544500.1